Organism: Mus musculus (translated from human by orthology)

Regulation collected from pathway and interaction resources:
- Ar (Androgen receptor) regulates transcription of [this gene product] [HTRIdb; PMID 20610535]
- Hif1a (Hypoxia-inducible factor 1-alpha) regulates transcription of [this gene product] [HTRIdb; PMID 19828020]
- Binding partners, no direction known: Pex19 [HINT, HPRD, IntAct, Lit-BM-17, SPIKE; PMID 10704444, 11390669, 12096124, 14709540, 20531392, 29997244, 31467278, 37398436, 25416956, 32814053, 16189514]

Target: Pex11b
Identifier: Q9Z210
Protein name: Peroxisomal membrane protein 11B